Sulfur relay system - Simkania negevensis
KEGG pathway sng04122
Organism: Simkania negevensis (Prokaryotes > Bacteria > Chlamydiota > Simkania)
Genes are placed on KEGG's reference pathway by orthology. The organism may not use every step.
Class: Genetic Information Processing > Folding, sorting and degradation

Interactions and regulation (reference wiring, genes placed by orthology)
  SNE_A09220 [moaD] binds moeZ.
  iscS-A/iscS-B activates moeZ.

Genes
  iscS-A (SNE_A03080): cysteine desulfurase [K04487; EC 2.8.1.7]
  iscS-B (SNE_A14440): cysteine desulfurase [K04487; EC 2.8.1.7]
  mnmA (SNE_A13400): tRNA-specific 2-thiouridylase mnmA [K00566; EC 2.8.1.13]
  SNE_A09220: thiS family, putative [K03636]
  moeZ (SNE_A09210): putative adenylyltransferase/sulfurtransferase MoeZ [K21147; EC 2.7.7.80, 2.7.7.-, 2.8.1.11, 2.8.1.-]
